Pathway: Lysine degradation - Sphingobacterium sp. DR205
KEGG pathway spdr00310
Organism: Sphingobacterium sp. DR205 (Prokaryotes > Bacteria > Bacteroidota > Sphingobacterium)
Derived from the reference map by orthology, which does not show that the pathway is active here.
Class: Metabolism > Amino acid metabolism

[Reactions]
5-Oxopentanoate <=> Glutarate. 5-Oxopentanoate + NAD+ + H2O <=> Glutarate + NADH + H+ (R02401, EC 1.2.1.20). Catalysed by succinate-semialdehyde dehydrogenase / glutarate-semialdehyde dehydrogenase: G6053_26230.
Glutaryl-CoA => Crotonoyl-CoA. Glutaryl-CoA + Electron-transferring flavoprotein <=> Crotonoyl-CoA + Reduced electron-transferring flavoprotein + CO2 (R02488, EC 1.3.8.6). Catalysed by glutaryl-CoA dehydrogenase: G6053_03280, G6053_26020.
Crotonoyl-CoA => (S)-3-Hydroxybutanoyl-CoA. (S)-3-Hydroxybutanoyl-CoA <=> Crotonoyl-CoA + H2O (R03026, EC 4.2.1.17). Catalysed by 3-hydroxyacyl-CoA dehydrogenase / enoyl-CoA hydratase / 3-hydroxybutyryl-CoA epimerase: G6053_10980.
(S)-3-Hydroxybutanoyl-CoA <=> Acetoacetyl-CoA. (S)-3-Hydroxybutanoyl-CoA + NAD+ <=> Acetoacetyl-CoA + NADH + H+ (R01975, EC 1.1.1.35). Catalysed by 3-hydroxyacyl-CoA dehydrogenase / enoyl-CoA hydratase / 3-hydroxybutyryl-CoA epimerase: G6053_10980.
Acetoacetyl-CoA => Acetyl-CoA. 2 Acetyl-CoA <=> CoA + Acetoacetyl-CoA (R00238, EC 2.3.1.9). Catalysed by acetyl-CoA C-acetyltransferase: G6053_10990.
L-2-Aminoadipate 6-semialdehyde <=> L-2-Aminoadipate (R13037). Catalysed by L-aminoadipate-semialdehyde dehydrogenase: G6053_03275.
[Dihydrolipoyllysine-residue succinyltransferase] S-glutaryldihydrolipoyllysine => Glutaryl-CoA. Glutaryl-CoA + Enzyme N6-(dihydrolipoyl)lysine <=> CoA + [Dihydrolipoyllysine-residue succinyltransferase] S-glutaryldihydrolipoyllysine (R02571, EC 2.3.1.61). Catalysed by 2-oxoglutarate dehydrogenase E2 component (dihydrolipoamide succinyltransferase): G6053_24260, odhB (G6053_25665).
Enzyme N6-(dihydrolipoyl)lysine => Enzyme N6-(lipoyl)lysine. Enzyme N6-(dihydrolipoyl)lysine + NAD+ <=> Enzyme N6-(lipoyl)lysine + NADH + H+ (R07618, EC 1.8.1.4). Catalysed by dihydrolipoyl dehydrogenase: lpdA (G6053_04250), lpdA (G6053_04265), lpdA (G6053_17430).
4-Trimethylammoniobutanal => 4-Trimethylammoniobutanoate. 4-Trimethylammoniobutanal + NAD+ + H2O <=> 4-Trimethylammoniobutanoate + NADH + H+ (R03283, EC 1.2.1.3). Catalysed by aldehyde dehydrogenase (NAD+): G6053_15720, G6053_17655, G6053_20950, G6053_22535.
